Organism: Salegentibacter agarivorans. Proteins placed by automatic annotation (unreviewed entries).

Sub-pathway: FAD from FMN
Step 1 of 1: FAD synthase (EC 2.7.7.2); riboflavin kinase (EC 2.7.1.26). Genes: SAMN04488033_12944 (A0A1I2PBD4)
  FMN + ATP + H(+) = FAD + diphosphate [RHEA:17237]
  riboflavin + ATP = FMN + ADP + H(+) [RHEA:14357]

Pathway: FAD biosynthesis (cofactor biosynthesis) in Salegentibacter agarivorans.
